# STK35
Organism: Homo sapiens

Predicted complexes listed under this subunit:
1. CTDSPL2, STK35 [hu.MAP3]
2. CTDSPL2, PDIK1L, STK35 [hu.MAP2, hu.MAP3]
3. CTDSPL2, C1orf174, PDIK1L, STK35, EGLN3 [hu.MAP3]